D-gluconate degradation in Gouania willdenowi

Class: Carbohydrate acid metabolism. Proteins placed by automatic annotation (unreviewed entries).

Member: gluconokinase (EC 2.7.1.12). Genes: ENSGWIG00000012717.1 (A0A8C5ELX3), LOC114469987 (A0A8C5EM33)
  D-gluconate + ATP = 6-phospho-D-gluconate + ADP + H(+) [RHEA:19433]
